PKA activation in glucagon signalling

Organism: Bos taurus
Source: Reactome R-BTA-164378; GO: cellular response to glucagon stimulus (GO:0071377)

Inferred computationally, by protein orthology, from the curated human pathway; names of forms and residue numbers follow that pathway's proteins.

Part of: Glucagon signaling in metabolic regulation

Steps:

1. cAMP induces dissociation of inactive PKA tetramers
Reaction: PKA tetramer:4xcAMP -> 2 PRKACA + cAMP:PKA regulatory subunit
Takes place in: cytosol
Enzyme or catalyst: PKA tetramer:4xcAMP, cAMP binding (active unit: PKA regulatory subunit)
Where:
  PKA tetramer:4xcAMP = complex of PKA tetramer, 4 cAMP
  PKA tetramer = complex of 2 PRKACA, 2 PKA regulatory subunit
  PKA regulatory subunit = any of PRKAR1A, PRKAR1B, PRKAR2A, PRKAR2B
  cAMP = 3',5'-cyclic AMP(1-)
  cAMP:PKA regulatory subunit = complex of 4 cAMP, 2 PKA regulatory subunit
References, PMID: 16407073
Follows, from another pathway: cAMP binds PKA tetramer (in High laminar flow shear stress activates signaling by PIEZO1 and PECAM1:CDH5:KDR in endothelial cells)
Leads on, in another pathway, to: PKA phosphorylates NOS3 (eNOS) on serine-633 (in High laminar flow shear stress activates signaling by PIEZO1 and PECAM1:CDH5:KDR in endothelial cells); Phosphorylation of Aquaporin-2 by Protein Kinase A (PKA) (in Vasopressin regulates renal water homeostasis via Aquaporins)

Participating genes (5): PRKACA, PRKAR1A, PRKAR1B, PRKAR2A, PRKAR2B